Exopolysaccharide biosynthesis - Flaviramulus sp. BrNp1-15
KEGG pathway sabu00543
Organism: Flaviramulus sp. BrNp1-15 (Prokaryotes > Bacteria > Bacteroidota > Flaviramulus)
Projected from a reference pathway through KEGG orthologs, so not all of it need apply to this organism.
Class: Metabolism > Glycan biosynthesis and metabolism

[Genes]
* MBM09_10115: MBOAT family protein [K19294]
* MBM09_15380: serine O-acetyltransferase [K00640; EC 2.3.1.30]
* MBM09_06185: polysaccharide pyruvyl transferase family protein [K13665]
